Organism: Zea mays
Source: MapMan bin assignment (PLAZA 5.0)

Genes assigned to this bin (2):
- LOC541709 (recombination protein51 gene a)
- LOC541710 (recombination protein51 gene b)

MapMan bin: DNA damage response > homologous recombination repair (HR) > BRCC DNA-damage response complex > component RAD51
Identifier: 14.3.2.4
Parent bin: DNA damage response > homologous recombination repair (HR) > BRCC DNA-damage response complex
